# Photosynthesis > photophosphorylation > cytochrome b6/f complex > assembly > assembly factor (HCF153)

Organism: Actinidia chinensis
Source: MapMan bin assignment (PLAZA 5.0)

Genes assigned to this bin (2):
- Actinidia02252
- Actinidia21528

Identifier: 1.1.2.9.3
Parent bin: Photosynthesis > photophosphorylation > cytochrome b6/f complex > assembly
